Organism: Musa acuminata
Source: MapMan bin assignment (PLAZA 5.0)

Genes assigned to this bin (5):
Ma01_g23500, Ma03_g32970, Ma08_g05600, Ma01_g07220, Ma11_g10150

MapMan bin: Protein homeostasis > ubiquitin-proteasome system > ubiquitin-fold protein conjugation > Cullin-based ubiquitylation complexes > CUL4-DDB1 E3 ubiquitin ligase complexes > substrate adaptor activities > COP1-SPA substrate adaptor subcomplex > regulator component SPA
Identifier: 19.2.2.8.3.4.4.2
Parent bin: Protein homeostasis > ubiquitin-proteasome system > ubiquitin-fold protein conjugation > Cullin-based ubiquitylation complexes > CUL4-DDB1 E3 ubiquitin ligase complexes > substrate adaptor activities > COP1-SPA substrate adaptor subcomplex
